Thyroid cancer - Sciurus carolinensis (gray squirrel)
KEGG pathway ncar05216
Organism: Sciurus carolinensis (gray squirrel) (Eukaryotes > Animals > Mammals > Rodents)
The steps and any description are KEGG's general ones. This genome's genes are matched to them by orthology.
Class: Human Diseases > Cancer: specific types

Thyroid cancer is the most common endocrine malignancy and accounts for the majority of endocrine cancer- related deaths each year. More than 95% of thyroid carcinomas are derived from follicular cells. Their behavior varies from the indolent growing, well-differentiated papillary and follicular carcinomas (PTC and FTC, respectively) to the extremely aggressive undifferentiated carcinoma (UC). Somatic rearrangements of RET and TRK are almost exclusively found in PTC and may be found in early stages. The most distinctive molecular features of FTC are the prominence of aneuploidy and the high prevalence of RAS mutations and PAX8-PPAR{gamma} rearrangements. p53 seems to play a crucial role in the dedifferentiation process of thyroid carcinoma.

Interactions and regulation (reference wiring, genes placed by orthology)
- Ret/Ccdc6/Ncoa4 acts indirectly on Hras group (Hras, Kras, Nras, 124991017 [KRAS]).
- Hras group activates Braf.
- Braf activates Map2k1/Map2k2 by phosphorylation.
- Map2k1/Map2k2 activates Mapk3/Mapk1 by phosphorylation.
- Ntrk1 group (Ntrk1, Tpm3, Tpr, Tfg, 124974851 [TPM3], 124993462 [TPM3]) acts indirectly on Hras group.
- Pparg/Pax8 binds Rxra/Rxrb/Rxrg.
- Tp53 has lost its interaction with Cdkn1a, Gadd45g/Gadd45b/Gadd45a, Bax, Bak1/124974602 [BAK]/124988289 [BAK], Ddb2 and Polk.
- Ctnnb1 dissociates from Cdh1.
- Ctnnb1 activates Tcf7 group (Tcf7, Tcf7l1, Tcf7l2, Lef1).
- Tcf7 group induces expression of Myc and Ccnd1.

Genes
- Ctnnb1 (124969493): catenin beta 1 [K02105]
- Bax (124966672): apoptosis regulator BAX [K02159]
- Tcf7 (124986637): transcription factor 7 [K02620]
- Hras (124958599): GTPase HRas isoform X1 [K02833]
- Ntrk1 (124985938): high affinity nerve growth factor receptor isoform X1 [K03176; EC 2.7.10.1]
- Polk (124986876): DNA polymerase kappa-like isoform X1 [K03511; EC 2.7.7.7]
- Braf (124990234): LOW QUALITY PROTEIN: serine/threonine-protein kinase B-raf-like [K04365; EC 2.7.11.1]
- Map2k1 (124977990): dual specificity mitogen-activated protein kinase kinase 1 [K04368; EC 2.7.12.2]
- Map2k2 (124969568): dual specificity mitogen-activated protein kinase kinase 2 [K04369; EC 2.7.12.2]
- Mapk3 (124970294): mitogen-activated protein kinase 3 [K04371; EC 2.7.11.24]
- Mapk1 (124990635): LOW QUALITY PROTEIN: mitogen-activated protein kinase 1-like [K04371; EC 2.7.11.24]
- Myc (124965808): Myc proto-oncogene protein [K04377]
- Gadd45g (124965544): growth arrest and DNA damage-inducible protein GADD45 gamma [K04402]
- Gadd45b (124968653): growth arrest and DNA damage-inducible protein GADD45 beta isoform X1 [K04402]
- Gadd45a (124987492): growth arrest and DNA damage-inducible protein GADD45 alpha [K04402]
- Tp53 (124980281): cellular tumor antigen p53 [K04451]
- Tcf7l1 (124963199): transcription factor 7-like 1 [K04490]
- Tcf7l2 (124984748): transcription factor 7-like 2 [K04491]
- Lef1 (124994528): lymphoid enhancer-binding factor 1 [K04492]
- Ccnd1 (124958520): G1/S-specific cyclin-D1 [K04503]
- Ret (124985472): proto-oncogene tyrosine-protein kinase receptor Ret isoform X1 [K05126; EC 2.7.10.1]
- Cdh1 (124966611): cadherin-1 [K05689]
- Cdkn1a (124989493): cyclin-dependent kinase inhibitor 1A [K06625]
- Kras (124982118): GTPase KRas isoform X1 [K07827]
- 124991017: GTPase KRas-like [K07827]
- Nras (124962389): GTPase NRas [K07828]
- Rxra (124964436): retinoid X receptor alpha [K08524]
- Rxrb (124988773): retinoid X receptor beta [K08525]
- Rxrg (124961684): retinoid X receptor gamma [K08526]
- Pparg (124971234): peroxisome proliferator-activated receptor gamma [K08530]
- Ccdc6 (124984862): coiled-coil domain-containing protein 6 [K09288]
- Ncoa4 (124984682): nuclear receptor coactivator 4 [K09289]
- 124974851: LOW QUALITY PROTEIN: tropomyosin alpha-3 chain-like [K09290]
- Tpm3 (124983652): tropomyosin alpha-3 chain-like isoform X1 [K09290]
- 124993462: tropomyosin alpha-3 chain isoform X1 [K09290]
- Tpr (124961508): nucleoprotein TPR isoform X1 [K09291]
- Tfg (124993170): protein TFG [K09292]
- Pax8 (124963120): paired box protein 8 [K09293]
- Ddb2 (124960240): DNA damage-binding protein 2 [K10140]
- 124974602: bcl-2 homologous antagonist/killer-like [K14021]
- 124988289: bcl-2 homologous antagonist/killer-like [K14021]
- Bak1 (124988679): bcl-2 homologous antagonist/killer [K14021]
